Regulon: Araip.IBY8N targets
Species: Arachis ipaensis
Database: PlantRegMap
Method: promoter motif matches that lie in conserved elements or pass the FunTFBS conservation filter

Targets with a functional binding site (FunTFBS) (41):
Araip.09QPW, Araip.0BU95, Araip.0DZ5U, Araip.2HD3N, Araip.310T2, Araip.3867I, Araip.3VS2F, Araip.6KE2F, Araip.84L6B, Araip.92STN, Araip.AV4TD, Araip.BAZ0W, Araip.BIZ4B, Araip.BW3PB, Araip.CG2LF, Araip.D6PZJ, Araip.DIK77, Araip.DW1CY, Araip.E1L72, Araip.F0TL2, Araip.F7QE5, Araip.FJ0ZG, Araip.HP7FW, Araip.HSV9Y, Araip.L4X0W,
Araip.LUP74, Araip.M6LX4, Araip.ME1VE, Araip.MR8XD, Araip.N2800, Araip.N7IGQ, Araip.SPI6Z, Araip.TD953, Araip.U4H1Z, Araip.UI7LD, Araip.VFR1K, Araip.Y58G9, Araip.YQA7J, Araip.Z0JBJ, Araip.Z604R, Araip.ZQ78E

Targets with a motif in a conserved element (504):
Araip.Z6JD4 Araip.92KUS Araip.L8LRC Araip.X2QIF Araip.S73ZI Araip.CB94A Araip.E2EAN Araip.CS3DH Araip.4UA5D Araip.MEG12 Araip.VC6AK Araip.M80JR Araip.K82BP Araip.22BPB Araip.J7KW7 Araip.D15G9 Araip.JB4PG Araip.AZN8Q Araip.BUF0S Araip.3MW2J Araip.23FXR Araip.238IA Araip.J7V7Q Araip.T22BQ Araip.46XVA
Araip.TM8D8 Araip.XX9VH Araip.M4NX7 Araip.24WNV Araip.PMU0Y Araip.I1MTG Araip.K5EKQ Araip.KVQ8U Araip.MJR24 Araip.QGQ22 Araip.7DI11 Araip.I1K2T Araip.G0SAF Araip.UBH20 Araip.64HDA Araip.U1IEA Araip.CF4RY Araip.L1T1H Araip.P6WM6 Araip.HC9B9 Araip.NT1RC Araip.V5W4F Araip.4PY6A Araip.5MT98 Araip.82U6K
Araip.8GW84 Araip.C53RL Araip.56LBV Araip.S8FK3 Araip.VNF24 Araip.ING83 Araip.FG5NZ Araip.GGW4P Araip.3G8AJ Araip.VLL09 Araip.ALT9X Araip.LW0C3 Araip.NYY6P Araip.5W3YZ Araip.H6PQ4 Araip.9P0YM Araip.MFA9A Araip.5804B Araip.11TYZ Araip.9A6FH Araip.G6U08 Araip.1Q1XN Araip.K32I2 Araip.J5SXF Araip.C87D1
Araip.WJ3NI Araip.21REB Araip.L47XH Araip.2PD44 Araip.ET1VS Araip.257YB Araip.4Z9YM Araip.Z8E25 Araip.7A02D Araip.FGS23 Araip.0448C Araip.JN8X7 Araip.371SR Araip.37A6I Araip.Z3JAA Araip.07U0F Araip.DH7JW Araip.FGX0V Araip.X5KQ1 Araip.KM0ZG Araip.EL2NI Araip.SDL5P Araip.G8B8H Araip.C9I3T Araip.IA1HS
Araip.UWH5T Araip.AD1AP Araip.V7D04 Araip.70LL0 Araip.0Q45N Araip.VLM2P Araip.94GCY Araip.M36DC Araip.BUW0U Araip.LQJ0X Araip.E3P4S Araip.B43EH Araip.8P2IP Araip.E5PIG Araip.A0QGV Araip.8J99R Araip.NTR9K Araip.9JG3Y Araip.VQ20S Araip.DF1HE Araip.9Z69K Araip.U0WFW Araip.J28NT Araip.VEE1C Araip.YPF2X
Araip.AR6ID Araip.U29VB Araip.Q0KPF Araip.PYU4A Araip.GT8J9 Araip.Z9VMD Araip.6NZ59 Araip.JS7IQ Araip.2L714 Araip.KZ1TD Araip.2A4VP Araip.KGY3Q Araip.ZSM85 Araip.VE967 Araip.ERJ79 Araip.DAU70 Araip.J16J0 Araip.CU8YZ Araip.4TX6Y Araip.MY16C Araip.V9EBZ Araip.LL92K Araip.IXI9R Araip.X5WJL Araip.V531B
Araip.PU5EV Araip.TWG69 Araip.SMP1A Araip.2D0HD Araip.TV92J Araip.46P6M Araip.X5HM8 Araip.JH8FI Araip.IV2RH Araip.AZ5LA Araip.Q3Y6U Araip.0214S Araip.DY19K Araip.M2HVA Araip.79KSY Araip.S5HT1 Araip.P0NWF Araip.Y3GD9 Araip.6M1QI Araip.X5FJ7 Araip.4M6WV Araip.54J25 Araip.GW53W Araip.PD8AI Araip.Q2JJX
Araip.23XFA Araip.1Q0S6 Araip.FDN2A Araip.8Z0D8 Araip.67DHF Araip.11Z50 Araip.R6G70 Araip.9X99T Araip.8NY8J Araip.693AI Araip.MRS42 Araip.XXH4Z Araip.4C49Y Araip.6J28H Araip.K461S Araip.L28UC Araip.FK103 Araip.V7S5F Araip.GVK2U Araip.Z9E6P Araip.CCW4K Araip.75R05 Araip.CC2EP Araip.3UD39 Araip.9WZ3H
Araip.B0LEC Araip.2G7N3 Araip.7Y47H Araip.CWK8V Araip.N1PSJ Araip.HSY5N Araip.LQ8RU Araip.PCB11 Araip.5FP0F Araip.H1ZPF Araip.VHP1S Araip.1UH8A Araip.65AV8 Araip.M1J6C Araip.J993Y Araip.H6D5I Araip.T4VSS Araip.D6VSK Araip.MMJ7G Araip.N548I Araip.MR09D Araip.I7LKY Araip.ZT5E3 Araip.TQ3EY Araip.B3H32
Araip.2A6VZ Araip.J7VJJ Araip.PPF36 Araip.II799 Araip.LM534 Araip.R44YW Araip.9C688 Araip.IU1RB Araip.RZX4D Araip.NB2RR Araip.IHS0X Araip.VT864 Araip.G7S2L Araip.83XK6 Araip.HYL6I Araip.T34FF Araip.W44I9 Araip.CIY1W Araip.6K2ZY Araip.K6V7T Araip.Q60LL Araip.5EZ9V Araip.TS2XT Araip.K5LDT Araip.Y2HKR
Araip.YJ3X7 Araip.P5IJS Araip.D5298 Araip.70JIC Araip.UDG0W Araip.M95W9 Araip.6K2AJ Araip.A66SI Araip.6P6UG Araip.UJ9UQ Araip.BHI10 Araip.F6TGS Araip.RNP08 Araip.8AW0A Araip.PAJ8W Araip.RA93N Araip.B8YGG Araip.MI2SQ Araip.H951X Araip.8RS63 Araip.RUD0N Araip.QS5NG Araip.N6ZTJ Araip.80FN1 Araip.FU4GL
Araip.X8CZT Araip.IWK17 Araip.9GV3W Araip.AY6FQ Araip.81XK0 Araip.T6DD9 Araip.043LZ Araip.C1GGI Araip.D66HG Araip.6A4TW Araip.I19GZ Araip.FH6KK Araip.8551R Araip.B9BXH Araip.U4I2N Araip.SQ8BM Araip.NPM90 Araip.9S267 Araip.N21VK Araip.G3TW3 Araip.I9427 Araip.D1WUI Araip.A1DLA Araip.U32YB Araip.960RF
Araip.0V7N2 Araip.ZS3D5 Araip.Z4EB4 Araip.JQ4V7 Araip.L434T Araip.JPG9U Araip.IU0JV Araip.A6M6K Araip.EU4C8 Araip.EP865 Araip.GA7CT Araip.RK21R Araip.U5DN5 Araip.G4AXZ Araip.T00RM Araip.JM8U2 Araip.85LK8 Araip.79WPQ Araip.A7ZKA Araip.PT0MJ Araip.6K1VA Araip.G8SWN Araip.T8ZMH Araip.SK1RH Araip.S3L8D
Araip.Y7XSD Araip.0427K Araip.441P7 Araip.DXN47 Araip.0MK02 Araip.SMZ47 Araip.N3CK9 Araip.QYZ6U Araip.C1R8D Araip.BI06T Araip.I6LH9 Araip.DDH8C Araip.UD1ML Araip.1XD1R Araip.84K6K Araip.IF4PZ Araip.B4LS2 Araip.YU7BP Araip.QF1TG Araip.JB4W9 Araip.ZKD8M Araip.NN2A9 Araip.3JH87 Araip.99EBJ Araip.PEC40
Araip.P7IM4 Araip.JNJ91 Araip.9DV72 Araip.YQR4C Araip.E55NH Araip.NA6B3 Araip.43FZ8 Araip.ILM7Y Araip.K7MD7 Araip.CEE4L Araip.8R33D Araip.A0QTQ Araip.I99VF Araip.7H128 Araip.QQ6RN Araip.JFK7U Araip.5T1RR Araip.QMC6Z Araip.P224D Araip.7EW7C Araip.JMT0Y Araip.R42JV Araip.NDM7B Araip.7K5MF Araip.SX16H
Araip.39HX7 Araip.L12RP Araip.6PV1Y Araip.QW0IT Araip.C98YG Araip.GN34D Araip.58R1I Araip.PNG34 Araip.D7SMJ Araip.4JZ1Y Araip.SAL6C Araip.81VCU Araip.C94VE Araip.24KTL Araip.CS4YJ Araip.7BF1X Araip.SQN3B Araip.7944J Araip.QXV18 Araip.15F3V Araip.GPG26 Araip.05GPA Araip.MSY72 Araip.YZ8C7 Araip.TWH1T
Araip.IJC5B Araip.94IT6 Araip.I9R8D Araip.B1CJ2 Araip.F77E0 Araip.BU3C8 Araip.VL72S Araip.HGD3E Araip.A7VDE Araip.38NET Araip.SSF7J Araip.IQ260 Araip.1JY90 Araip.WJ3VJ Araip.1E7ZD Araip.HMV86 Araip.U0CS0 Araip.FN8KL Araip.3YS8U Araip.JMH5N Araip.53JJX Araip.JJ685 Araip.LJ0WC Araip.3047C Araip.LQU55
Araip.8466X Araip.P1A7T Araip.5T2HK Araip.4C9AQ Araip.UQ4QR Araip.X8ENM Araip.QLX2I Araip.RZ756 Araip.1R9HQ Araip.55QFT Araip.PGY1X Araip.GY81Z Araip.VC43M Araip.H0NIT Araip.Q10CZ Araip.7P4U9 Araip.V3ZIE Araip.48TRQ Araip.TJ6SI Araip.Z9JCR Araip.J3WHP Araip.1P3SC Araip.S3ICP Araip.EN2TW Araip.IRT6C
Araip.PJ399 Araip.LV17J Araip.VV810 Araip.1T7J8 Araip.VLF9V Araip.VVJ9F Araip.A0SAY Araip.3H7N4 Araip.L9WSM Araip.WJ0B5 Araip.ZAK9V Araip.S11GW Araip.6Y0IQ Araip.L7IDG Araip.F3J4Q Araip.L2093 Araip.BU2BX Araip.P7WZJ Araip.VYF9M Araip.QE1HM Araip.645I6 Araip.R564Z Araip.CU4A2 Araip.94H0T Araip.XS8K8
Araip.78NBR Araip.37S9E Araip.K5C2Q Araip.BLF65 Araip.F7384 Araip.S0TNW Araip.W3I0N Araip.T7YD7 Araip.44P3A Araip.B2X3C Araip.L3K21 Araip.F4EQ7 Araip.I82YB Araip.VES4J Araip.6L5X2 Araip.4CC02 Araip.UPW6L Araip.P0CYG Araip.9EB8A Araip.U6C0X Araip.SM231 Araip.S2CW5 Araip.327XS Araip.GX8XD Araip.70UIN
Araip.S3PA3 Araip.LKL44 Araip.IE18R Araip.0AG3E
